2487074.3 (emmamglass/ProbioticsAndWomensHealth): Drug metabolism - other enzymes
Organism: Kaistella daneshvariae
10 reactions and 9 genes.
The model file names no subsystems; reactions are grouped by the subsystem or pathway that their identifiers have in BiGG, VMH, KEGG or MetaCyc, so a group may be only a fragment of its pathway.
Identifiers like dau:Daud_2046 are KEGG genes, often of other species, which seem to stand in for this genome's matching genes.

- 5'-Deoxy-5-fluorocytidine + H2O + H+ <=> Doxifluridine + NH3 in the cytosol. 5'-deoxy-5-fluorocytidine aminohydrolase (EC 3.5.4.5), encoded by dau:Daud_2046 or chrz:CO230_02890.
- Ribose 1-phosphate + 5-FU => 5-Fluorouridine + Phosphate in the cytosol. 5-fluorouridine:phosphate alpha-D-ribosyltransferase (EC 2.4.2.3), encoded by rag:B739_1870.
- ATP + 5-Fluorouridine <=> ADP + H+ + 5-Fluorouridine monophosphate in the cytosol. ATP:5-fluorouridine 5'-phosphotransferase (EC 2.7.1.48), encoded by fba:FIC_00953.
- PRPP + 5-FU => 5-Fluorouridine monophosphate + PPi + H+ in the cytosol. 5-Fluorouridine Monophosphate:Diphosphate Phospho-Alpha-D-Ribosyl-Transferase (EC 2.4.2.10), encoded by fba:FIC_01694.
- Floxuridine + ATP <=> 5-Fluorodeoxyuridine monophosphate + ADP + H+ in the cytosol. ATP:5-fluorodeoxyuridine 5'-phosphotransferase (EC 2.7.1.21), encoded by fba:FIC_02576.
- 6-Methylmercaptopurine + PRPP <=> 6-Methylthioinosine-5'-monophosphate + PPi + H+ in the cytosol. 6-Methylthiopurine 5'-Monophosphate Ribonucleotide:Diphosphate Phospho-D-Ribosyltransferase (EC 2.4.2.8), encoded by ctak:4412677_02553.
- Mercaptopurine + PRPP <=> 6-Thioinosine 5'-monophosphate + PPi + H+ in the cytosol. 6-Thioinosine 5'-Monophosphate:Diphosphate Phospho-D-Ribosyltransferase (EC 2.4.2.8), encoded by ctak:4412677_02553.
- 6-Thioinosine 5'-monophosphate + H2O + NAD <=> 6-Thioxanthine 5'-monophosphate + NADH + H+ in the cytosol. 6-thioinosine 5'-monophosphate:NAD+ oxidoreductase (EC 1.1.1.205), encoded by fba:FIC_00394.
- H2O + ATP + L-Glutamine + 6-Thioxanthine 5'-monophosphate <=> 6-Thioguanosine monophosphate + PPi + AMP + L-Glutamate + 3 H+ in the cytosol. 6-Thioxanthine 5'-Monophosphate:L-Glutamine Amido-Ligase (Amp-Forming) (EC 6.3.5.2), encoded by fba:FIC_00556.
- Thioguanine + PRPP <=> PPi + H+ + 6-Thioguanosine monophosphate in the cytosol. 6-Thioguanosine Monophosphate:Diphosphate Phospho-D-Ribosyltransferase (EC 2.4.2.8), encoded by ctak:4412677_02553.